Organism: Chitinophaga silvatica. Proteins placed by automatic annotation (unreviewed entries).

Sub-pathway: L-homocysteine from O-succinyl-L-homoserine
Step 1 of 1. Genes: metZ (DVR12_23425, A0A3E1Y4J3)
  O-succinyl-L-homoserine + hydrogen sulfide = L-homocysteine + succinate [RHEA:27826]

Sub-pathway: L-homoserine from L-aspartate
Step 1 of 3: aspartate kinase (EC 2.7.2.4). Genes: DVR12_16810 (A0A3E1Y7E8), DVR12_01335 (A0A3E1YGX4)
  L-aspartate + ATP = 4-phospho-L-aspartate + ADP [RHEA:23776]
Step 1 of 3: aspartate kinase (EC 2.7.2.4); homoserine dehydrogenase (EC 1.1.1.3). Genes: DVR12_01260 (A0A3E1YGE2)
  L-aspartate + ATP = 4-phospho-L-aspartate + ADP [RHEA:23776]
  L-homoserine + NAD(+) = L-aspartate 4-semialdehyde + NADH + H(+) [RHEA:15757]
  L-homoserine + NADP(+) = L-aspartate 4-semialdehyde + NADPH + H(+) [RHEA:15761]
Step 2 of 3: aspartate-semialdehyde dehydrogenase (EC 1.2.1.11). Genes: asd (DVR12_11220, A0A3E1Y9P1)
  L-aspartate 4-semialdehyde + phosphate + NADP(+) = 4-phospho-L-aspartate + NADPH + H(+) [RHEA:24284]
Step 3 of 3: homoserine dehydrogenase (EC 1.1.1.3). Genes: DVR12_06690 (A0A3E1YE80)
  L-homoserine + NADP(+) = L-aspartate 4-semialdehyde + NADPH + H(+) [RHEA:15761]

Sub-pathway: L-methionine from L-homocysteine (MetE route)
Step 1 of 1: 5-methyltetrahydropteroyltriglutamate--homocysteine S-methyltransferase (EC 2.1.1.14). Genes: metE (DVR12_02720, A0A3E1YH85)
  5-methyltetrahydropteroyltri-L-glutamate + L-homocysteine = tetrahydropteroyltri-L-glutamate + L-methionine [RHEA:21196]

Sub-pathway: L-methionine from L-homocysteine (MetH route)
Step 1 of 1: methionine synthase (EC 2.1.1.13). Genes: DVR12_09610 (A0A3E1YB10)
  (6S)-5-methyl-5,6,7,8-tetrahydrofolate + L-homocysteine = (6S)-5,6,7,8-tetrahydrofolate + L-methionine [RHEA:11172]

Sub-pathway: O-acetyl-L-homoserine from L-homoserine
Step 1 of 1: homoserine O-acetyltransferase (EC 2.3.1.31). Genes: metX (DVR12_23415, A0A3E1Y4H5)
  L-homoserine + acetyl-CoA = O-acetyl-L-homoserine + CoA [RHEA:13701]

Pathway: L-methionine biosynthesis via de novo pathway (amino-acid biosynthesis) in Chitinophaga silvatica.
